Entner-Doudoroff pathway in Janthinobacterium Marseille

Genome GCF_000013625.1 (Betaproteobacteria); 1 of 1 orthologous groups present.

- Eda, 2-keto-3-deoxy-6-phosphogluconate aldolase (COG0800; EC 4.1.2.14): MMA_RS12000 (WP_012080163.1, 206 aa)
